# Glycine, serine and threonine metabolism - Pseudobacillus badius
KEGG pathway bbad00260
Organism: Pseudobacillus badius (Prokaryotes > Bacteria > Bacilli > Pseudobacillus)
The steps and any description are KEGG's general ones. This genome's genes are matched to them by orthology.
Class: Metabolism > Amino acid metabolism

Serine is derived from 3-phospho-D-glycerate, an intermediate of glycolysis, and glycine is derived from serine. Threonine is an essential amino acid, which animals cannot synthesize. In bacteria and plants, threonine is derived from aspartate.

Threonine biosynthesis, aspartate => homoserine => threonine (module M00018, complete in this genome)
Step 1: L-Aspartate => 4-Phospho-L-aspartate. ATP + L-Aspartate <=> ADP + 4-Phospho-L-aspartate (R00480, EC 2.7.2.4). Catalysed by aspartate kinase: dapG (K7T73_06485), K7T73_18135.
Step 2: 4-Phospho-L-aspartate => L-Aspartate 4-semialdehyde. L-Aspartate 4-semialdehyde + Orthophosphate + NADP+ <=> 4-Phospho-L-aspartate + NADPH + H+ (R02291, EC 1.2.1.11). Catalysed by aspartate-semialdehyde dehydrogenase: asd (K7T73_06480).
Step 3: L-Aspartate 4-semialdehyde <=> L-Homoserine. L-Homoserine + NAD+ <=> L-Aspartate 4-semialdehyde + NADH + H+ (R01773, EC 1.1.1.3). Catalysed by homoserine dehydrogenase: K7T73_07710. Alternatively: L-Homoserine + NADP+ <=> L-Aspartate 4-semialdehyde + NADPH + H+ (R01775, EC 1.1.1.3). Catalysed by homoserine dehydrogenase: K7T73_07710.
Step 4: L-Homoserine => O-Phospho-L-homoserine. ATP + L-Homoserine <=> ADP + O-Phospho-L-homoserine (R01771, EC 2.7.1.39). Catalysed by homoserine kinase: thrB (K7T73_07720).
Step 5: O-Phospho-L-homoserine => L-Threonine. O-Phospho-L-homoserine + H2O <=> L-Threonine + Orthophosphate (R01466, EC 4.2.3.1). Catalysed by threonine synthase: thrC (K7T73_07715).

Serine biosynthesis, glycerate-3P => serine (module M00020, complete in this genome)
Step 1: 3-Phospho-D-glycerate <=> 3-Phosphonooxypyruvate. 3-Phospho-D-glycerate + NAD+ <=> 3-Phosphonooxypyruvate + NADH + H+ (R01513, EC 1.1.1.95). Catalysed by D-3-phosphoglycerate dehydrogenase / 2-oxoglutarate reductase: K7T73_16410, K7T73_18075.
Step 2: 3-Phosphonooxypyruvate <=> O-Phospho-L-serine. O-Phospho-L-serine + 2-Oxoglutarate <=> 3-Phosphonooxypyruvate + L-Glutamate (R04173, EC 2.6.1.52). Catalysed by phosphoserine aminotransferase: serC (K7T73_18080).
Step 3: O-Phospho-L-serine => L-Serine. O-Phospho-L-serine + H2O <=> L-Serine + Orthophosphate (R00582, EC 3.1.3.3). Catalysed by phosphoserine phosphatase: K7T73_01620.

Glycine cleavage system (module M00621, complete in this genome)
Step 1: Glycine + Lipoylprotein <=> [Protein]-S8-aminomethyldihydrolipoyllysine + CO2 (R03425, EC 1.4.4.2). Catalysed by glycine cleavage system P protein (glycine dehydrogenase) subunit 1: gcvPA (K7T73_08170), gcvPA (K7T73_12285); glycine cleavage system P protein (glycine dehydrogenase) subunit 2: gcvPB (K7T73_08175), gcvPB (K7T73_12280).
Step 2: [Protein]-S8-aminomethyldihydrolipoyllysine + Tetrahydrofolate <=> Dihydrolipoylprotein + 5,10-Methylenetetrahydrofolate + Ammonia (R04125, EC 2.1.2.10). Catalysed by glycine cleavage system T protein (aminomethyltransferase): gcvT (K7T73_12290).
Step 3: Dihydrolipoylprotein => Lipoylprotein. Dihydrolipoylprotein + NAD+ <=> Lipoylprotein + NADH + H+ (R03815, EC 1.8.1.4). Catalysed by dihydrolipoyl dehydrogenase: lpdA (K7T73_05485), lpdA (K7T73_12080), lpdA (K7T73_17775), lpdA (K7T73_18015).
Step 4: From the substrate of step 2: Glycine + Tetrahydrofolate => Ammonia + 5,10-Methylenetetrahydrofolate. Glycine + Tetrahydrofolate + NAD+ <=> 5,10-Methylenetetrahydrofolate + Ammonia + CO2 + NADH + H+ (R01221, EC 1.4.1.27). Catalysed by glycine cleavage system P protein (glycine dehydrogenase) subunit 1: gcvPA; glycine cleavage system P protein (glycine dehydrogenase) subunit 2: gcvPB; dihydrolipoyl dehydrogenase: lpdA; glycine cleavage system T protein (aminomethyltransferase): gcvT; glycine cleavage system H protein: gcvH (K7T73_16200).

Further reactions
* L-Aspartate 4-semialdehyde => L-2,4-Diaminobutanoate. L-Glutamate + L-Aspartate 4-semialdehyde <=> 2-Oxoglutarate + L-2,4-Diaminobutanoate (R06977, EC 2.6.1.76). Catalysed by L-2,4-diaminobutyrate transaminase: K7T73_21275.
* Glycine <=> L-Serine. 5,10-Methylenetetrahydrofolate + Glycine + H2O <=> Tetrahydrofolate + L-Serine (R00945, EC 2.1.2.1). Catalysed by glycine hydroxymethyltransferase: K7T73_18785.
* L-Serine => Pyruvate. L-Serine <=> Pyruvate + Ammonia (R00220, EC 4.3.1.17, 4.3.1.19). Catalysed by L-serine dehydratase: sdaAB (K7T73_06030), sdaAA (K7T73_06035); threonine dehydratase: ilvA (K7T73_19075).
* Betaine aldehyde => Betaine. Betaine aldehyde + NAD+ + H2O <=> Betaine + NADH + 2 H+ (R02565, EC 1.2.1.8). Catalysed by betaine-aldehyde dehydrogenase: K7T73_01500, K7T73_02160, K7T73_21035.
* Betaine aldehyde => Betaine. Betaine aldehyde + NADP+ + H2O <=> Betaine + NADPH + 2 H+ (R02566, EC 1.2.1.8). Catalysed by betaine-aldehyde dehydrogenase: K7T73_01500, K7T73_02160, K7T73_21035.
* Aminoacetone => Methylglyoxal. Aminoacetone + H2O + Oxygen <=> Methylglyoxal + Ammonia + Hydrogen peroxide (R02529, EC 1.4.3.4). Catalysed by monoamine oxidase: K7T73_10520.
* L-Threonine => 2-Oxobutanoate. L-Threonine <=> 2-Oxobutanoate + Ammonia (R00996, EC 4.3.1.19). Catalysed by threonine dehydratase: ilvA.
* D-Serine <=> Pyruvate. D-Serine <=> Pyruvate + Ammonia (R00221, EC 4.3.1.18). Catalysed by D-serine dehydratase: K7T73_09240.
* L-Serine => Phosphatidylserine. CDP-diacylglycerol + L-Serine <=> CMP + Phosphatidylserine (R01800, EC 2.7.8.8). Catalysed by CDP-diacylglycerol---serine O-phosphatidyltransferase: pssA (K7T73_13625).
* L-Serine => L-Tryptophan. L-Serine + Indoleglycerol phosphate <=> L-Tryptophan + D-Glyceraldehyde 3-phosphate + H2O (R02722, EC 4.2.1.20). Catalysed by tryptophan synthase alpha chain: trpA (K7T73_07845); tryptophan synthase beta chain: trpB (K7T73_07840), trpB (K7T73_19125).
* D-Glycerate => 2-Phospho-D-glycerate. D-Glycerate + ATP <=> 2-Phospho-D-glycerate + ADP (R08572, EC 2.7.1.165). Catalysed by glycerate 2-kinase: K7T73_18005.
* 2-Phospho-D-glycerate <=> 3-Phospho-D-glycerate (R01518, EC 5.4.2.12). Catalysed by 2,3-bisphosphoglycerate-independent phosphoglycerate mutase: gpmI (K7T73_17065).

Modules complete in this genome
* Serine biosynthesis, glycerate-3P => serine (M00020)
* Threonine biosynthesis, aspartate => homoserine => threonine (M00018)
* Glycine cleavage system (M00621)
